Organism: Corchorus olitorius

Inferred computationally, by protein orthology, from the curated rice pathway; names of forms and residue numbers follow that pathway's proteins.

Steps (the source gives no order; links and order are inferred where one step's product is used by another):

Step 1. Nuclear uptake of JAZ
Inputs: JAZ [cytosol]
Outputs: JAZ [nucleoplasm]
Where:
  JAZ = any of Homologues of JAZ (Os02g0148500), Homologues of JAZ (Os03g0180800), Homologues of JAZ (Os03g0180900), Homologues of JAZ (Os03g0684000), A0A1R3H5U7
  Homologues of JAZ (Os02g0148500) = any of A0A1R3GZH1, A0A1R3H5A5
  Homologues of JAZ (Os03g0180800) = any of A0A1R3JY57, A0A1R3HHZ1
  Homologues of JAZ (Os03g0180900) = any of A0A1R3H763, A0A1R3JAL9
  Homologues of JAZ (Os03g0684000) = any of A0A1R3GZI1, A0A1R3GHI5
Next: step 2, step 8

Step 2. JAZ binds MYC like
Inputs: JAZ + A0A1R3JEI5
Outputs: JAZ/MYC complex
Location: nucleoplasm
Where:
  JAZ/MYC complex = complex of JAZ, A0A1R3JEI5
Next: step 3, step 7

Step 3. JAZ/MYC binds NINJA
Inputs: JAZ/MYC complex + NINJA
Outputs: JAZ/MYC/NINJA complex
Location: nucleoplasm
Where:
  NINJA = any of A0A1R3KSD9, A0A1R3GJI3
  JAZ/MYC/NINJA complex = complex of JAZ/MYC complex, NINJA
Next: step 4

Step 4. JAZ/MYC/NINJA binds TPL
Inputs: JAZ/MYC/NINJA complex + TPL/TPR
Outputs: JAZ/MYC/NINJA/TPL complex
Location: nucleoplasm
Where:
  TPL/TPR = any of A0A1R3KN62, Homologues of TPL/TPR2
  Homologues of TPL/TPR2 = any of A0A1R3KWI8, A0A1R3GJV8
  JAZ/MYC/NINJA/TPL complex = complex of JAZ/MYC/NINJA complex, TPL/TPR
Next: step 5

Step 5. JAZ/MYC/NINJA/TPL binds HDA19
Inputs: JAZ/MYC/NINJA/TPL complex + A0A1R3K9X2
Outputs: JAZ/MYC/NINJA/TPL - HDA19
Location: nucleoplasm
Where:
  JAZ/MYC/NINJA/TPL - HDA19 = complex of JAZ/MYC/NINJA/TPL complex, A0A1R3K9X2
Next: step 6

Step 6. MYC induced transcription of JA induced genes
Inputs: A0A1R3JEI5
Outputs: MYC induced transcription
Location: nucleoplasm
Negative regulators: JAZ/MYC/NINJA/TPL - HDA19

Step 7. Transcription of OsOPR
Inputs: A0A1R3JAB6
Outputs: Transcription of OsOPR
Location: nucleoplasm
Positive regulators: A0A1R3JEI5
Negative regulators: JAZ/MYC complex

Step 8. SLR1 (Os03g0707600) [cytosol] Transcription repression by SLR1 [nucleoplasm]
Inputs: Homologues of SLR1 (Os03g0707600) [cytosol]
Outputs: Transcription repression by SLR1 [nucleoplasm]
Negative regulators: JAZ [nucleoplasm]
Where:
  Homologues of SLR1 (Os03g0707600) = any of A0A1R3J3P5, A0A1R3IFW9, A0A1R3KYB5, A0A1R3K5X0, A0A1R3JY05, A0A1R3JLC6

Step 9. Jasmonate conjugation
Inputs: (-)-jasmonate + ATP + L-Ile
Outputs: Jasmonyl-isoleucine + AMP + PPi
Location: cytosol
Enzyme or catalyst: Jasmonyl-isoleucine synthetase, ligase activity, forming carbon-nitrogen bonds (EC 6.3)
Where:
  L-Ile = L-isoleucine zwitterion
  Jasmonyl-isoleucine = (-)-Jasmonoyl-L-isoleucine
  Jasmonyl-isoleucine synthetase = any of A0A1R3KNJ9, A0A1R3KD14
Next: step 10

Step 10. COI1 binds JA-Ile conjugate
Inputs: A0A1R3I0L9 [cytosol] + Jasmonyl-isoleucine [cytosol]
Outputs: COI1 bound to JA-Ile [cytoplasm]
Where:
  COI1 bound to JA-Ile = complex of jasmonoyl-isoleucine, A0A1R3I0L9
  jasmonoyl-isoleucine = (-)-Jasmonoyl-L-isoleucine
Next: step 11

Step 11. Ubiquitination and proteosomal degradation of JAZ
Inputs: JAZ
Location: cytosol
Positive regulators: COI1 bound to JA-Ile [cytoplasm]

Step 12. EIN3/EILI [cytosol] EIN3/EIL1 induced transcription [nucleoplasm]
Inputs: A0A1R3J9D7 [cytosol]
Outputs: EIN3/EIL1 induced transcription [nucleoplasm]

Step 13. Transcription of PDF 2.1 like
Outputs: Homologues of PDF2.1 Like (Os03g0130300)
Location: nucleoplasm
Positive regulators: A0A1R3JMT3
Where:
  Homologues of PDF2.1 Like (Os03g0130300) = any of A0A1R3JIT3, A0A1R3HQF3, A0A1R3JIN5

Step 14. ORA59/ERF Like [nucleoplasm] upregulation of ERF [nucleoplasm]
Inputs: A0A1R3JMT3
Outputs: upregulation of ERF
Location: nucleoplasm
Positive regulators: A0A1R3J9D7 [cytosol]

Participating genes (31): A0A1R3GHI5, A0A1R3GJI3, A0A1R3GJV8, A0A1R3GZH1, A0A1R3GZI1, A0A1R3H5A5, A0A1R3H5U7, A0A1R3H763, A0A1R3HHZ1, A0A1R3HQF3, A0A1R3I0L9, A0A1R3IFW9, A0A1R3J3P5, A0A1R3J9D7, A0A1R3JAB6, A0A1R3JAL9, A0A1R3JEI5, A0A1R3JIN5, A0A1R3JIT3, A0A1R3JLC6, A0A1R3JMT3, A0A1R3JY05, A0A1R3JY57, A0A1R3K5X0, A0A1R3K9X2, A0A1R3KD14, A0A1R3KN62, A0A1R3KNJ9, A0A1R3KSD9, A0A1R3KWI8, A0A1R3KYB5

Pathway: Jasmonic acid signaling
Plant Reactome R-COL-6787011

Parent pathway: Hormone signaling, transport, and metabolism